2-deoxy-D-ribose 1-phosphate degradation in Alligator mississippiensis

Class: Carbohydrate degradation. Proteins placed by automatic annotation (unreviewed entries).

Sub-pathway: D-glyceraldehyde 3-phosphate and acetaldehyde from 2-deoxy-alpha-D-ribose 1-phosphate
Step 2 of 2: deoxyribose-phosphate aldolase (EC 4.1.2.4). Genes: DERA (Y1Q_0024339, A0A151NIT0)
  2-deoxy-D-ribose 5-phosphate = D-glyceraldehyde 3-phosphate + acetaldehyde [RHEA:12821]
